Tyrosine metabolism - Serratia sarumanii
KEGG pathway ssar00350
Organism: Serratia sarumanii (Prokaryotes > Bacteria > Enterobacteria > Serratia)
Derived from the reference map by orthology, which does not show that the pathway is active here.
Only part of this genome's gene assignments is listed here.
Class: Metabolism > Amino acid metabolism

[Homoprotocatechuate degradation, homoprotocatechuate => 2-oxohept-3-enedioate (module M00533, partly present)]
1) 3,4-Dihydroxyphenylacetate <=> 2-Hydroxy-5-carboxymethylmuconate semialdehyde. Reaction R03303.
2) 2-Hydroxy-5-carboxymethylmuconate semialdehyde <=> 5-Carboxymethyl-2-hydroxymuconate. 2-Hydroxy-5-carboxymethylmuconate semialdehyde + NAD+ + H2O <=> 5-Carboxymethyl-2-hydroxymuconate + NADH + H+ (R04418, EC 1.2.1.60). Catalysed by 5-carboxymethyl-2-hydroxymuconic-semialdehyde dehydrogenase: hpaE (SSARUM_000550).
3) 5-Carboxymethyl-2-hydroxymuconate <=> 5-Carboxy-2-oxohept-3-enedioate (R04379, EC 5.3.3.10). Catalysed by 5-carboxymethyl-2-hydroxymuconate isomerase: SSARUM_000552.
4) 5-Carboxy-2-oxohept-3-enedioate => 2-Hydroxyhepta-2,4-dienedioate. 5-Carboxy-2-oxohept-3-enedioate <=> 2-Hydroxyhepta-2,4-dienedioate + CO2 (R04380, EC 4.1.1.68). Catalysed by 5-oxopent-3-ene-1,2,5-tricarboxylate decarboxylase / 2-hydroxyhepta-2,4-diene-1,7-dioate isomerase: SSARUM_000547, SSARUM_000548.
5) 2-Hydroxyhepta-2,4-dienedioate <=> 2-Oxohept-3-enedioate. 2-Oxohept-3-enedioate <=> 2-Hydroxyhepta-2,4-dienedioate (R04134, EC 5.3.3.-). Catalysed by 5-oxopent-3-ene-1,2,5-tricarboxylate decarboxylase / 2-hydroxyhepta-2,4-diene-1,7-dioate isomerase: SSARUM_000547, SSARUM_000548.

[Further reactions]
  L-Tyrosine <=> 3-(4-Hydroxyphenyl)pyruvate. L-Tyrosine + 2-Oxoglutarate <=> 3-(4-Hydroxyphenyl)pyruvate + L-Glutamate (R00734, EC 2.6.1.1, 2.6.1.57, 2.6.1.9). Catalysed by aspartate aminotransferase: SSARUM_001681; histidinol-phosphate aminotransferase: hisC (SSARUM_001551); aromatic-amino-acid transaminase: SSARUM_003001, SSARUM_004310.
  4-Maleylacetoacetate <=> 4-Fumarylacetoacetate (R03181, EC 5.2.1.2). Catalysed by maleylacetoacetate isomerase: maiA (SSARUM_003224).
  3,4-Dihydroxyphenylacetaldehyde => 3,4-Dihydroxyphenylacetate. 3,4-Dihydroxyphenylacetaldehyde + NAD+ + H2O <=> 3,4-Dihydroxyphenylacetate + NADH + H+ (R03300, EC 1.2.1.39). Catalysed by phenylacetaldehyde dehydrogenase: SSARUM_000879.
  4-Hydroxyphenylacetaldehyde <=> 4-Hydroxyphenylacetate. 4-Hydroxyphenylacetaldehyde + NAD+ + H2O <=> 4-Hydroxyphenylacetate + NADH + H+ (R02695, EC 1.2.1.39). Catalysed by phenylacetaldehyde dehydrogenase: SSARUM_000879.
  2,5-Dihydroxybenzoate => Maleylpyruvate. 2,5-Dihydroxybenzoate + Oxygen <=> Maleylpyruvate (R02656, EC 1.13.11.4). Catalysed by gentisate 1,2-dioxygenase: gtdA (SSARUM_003226).
  3-Fumarylpyruvate => Pyruvate + Fumarate. 3-Fumarylpyruvate + H2O <=> Fumarate + Pyruvate (R01085, EC 3.7.1.20). Catalysed by fumarylpyruvate hydrolase: SSARUM_003225.
  4-Hydroxyphenylacetate => 3,4-Dihydroxyphenylacetate. 4-Hydroxyphenylacetate + Oxygen + NADH + H+ <=> 3,4-Dihydroxyphenylacetate + NAD+ + H2O (R02698, EC 1.14.14.9). Catalysed by 4-hydroxyphenylacetate 3-monooxygenase: hpaB (SSARUM_000557); flavin reductase (NADH): hpaC (SSARUM_000558).
  2-Hydroxyhepta-2,4-dienedioate => 2,4-Dihydroxyhept-2-enedioate. 2-Hydroxyhepta-2,4-dienedioate + H2O <=> 2,4-Dihydroxyhept-2-enedioate (R06897, EC 4.2.1.-). Catalysed by 2-oxo-hept-3-ene-1,7-dioate hydratase: hpaH (SSARUM_000553).
  2,4-Dihydroxyhept-2-enedioate => Succinate semialdehyde. Succinate semialdehyde + Pyruvate <=> 2,4-Dihydroxyhept-2-enedioate (R01647, EC 4.1.2.52). Catalysed by 4-hydroxy-2-oxoheptanedioate aldolase: hpaI (SSARUM_000554).
  Succinate semialdehyde => Succinate. Succinate semialdehyde + NAD+ + H2O <=> Succinate + NADH + H+ (R00713, EC 1.2.1.16). Catalysed by succinate-semialdehyde dehydrogenase / glutarate-semialdehyde dehydrogenase: SSARUM_002445, gabD (SSARUM_003008), SSARUM_004172.
  Succinate semialdehyde => Succinate. Succinate semialdehyde + NADP+ + H2O <=> Succinate + NADPH + H+ (R00714, EC 1.2.1.16, 1.2.1.79). Catalysed by succinate-semialdehyde dehydrogenase / glutarate-semialdehyde dehydrogenase: SSARUM_002445, gabD, SSARUM_004172.
  2-Oxohept-3-enedioate => 2,4-Dihydroxyhept-2-enedioate. 2-Oxohept-3-enedioate + H2O <=> 2,4-Dihydroxyhept-2-enedioate (R04132, EC 4.2.1.-). Catalysed by 2-oxo-hept-3-ene-1,7-dioate hydratase: hpaH.
  3-Hydroxyphenylacetate => 3,4-Dihydroxyphenylacetate. 3-Hydroxyphenylacetate + Oxygen + NADH + H+ <=> 3,4-Dihydroxyphenylacetate + NAD+ + H2O (R03299, EC 1.14.14.9). Catalysed by 4-hydroxyphenylacetate 3-monooxygenase: hpaB; flavin reductase (NADH): hpaC.
  (R)-3-(4-Hydroxyphenyl)lactate <=> 3-(4-Hydroxyphenyl)pyruvate. (R)-3-(4-Hydroxyphenyl)lactate + NAD+ <=> 3-(4-Hydroxyphenyl)pyruvate + NADH + H+ (R03337, EC 1.1.1.237). Catalysed by hydroxycarboxylate dehydrogenase B: SSARUM_001952.
  (R)-3-(4-Hydroxyphenyl)lactate <=> 3-(4-Hydroxyphenyl)pyruvate. (R)-3-(4-Hydroxyphenyl)lactate + NADP+ <=> 3-(4-Hydroxyphenyl)pyruvate + NADPH + H+ (R03339, EC 1.1.1.237). Catalysed by hydroxycarboxylate dehydrogenase B: SSARUM_001952.
  3,4-Dihydroxyphenylethyleneglycol <=> 3,4-Dihydroxymandelaldehyde. 3,4-Dihydroxyphenylethyleneglycol + NAD+ <=> 3,4-Dihydroxymandelaldehyde + NADH + H+ (R04880, EC 1.1.1.1). Catalysed by S-(hydroxymethyl)glutathione dehydrogenase / alcohol dehydrogenase: SSARUM_001487; acetaldehyde dehydrogenase / alcohol dehydrogenase: adhE (SSARUM_002629); alcohol dehydrogenase, propanol-preferring: adhP (SSARUM_002314).
